Organism: Canis lupus familiaris

Ligands in cell-cell communication lists:
1. PTPRD: listed by ConnectomeDB2025; inferred from the human pair; PMID 23345436
2. PTPRF: listed by ConnectomeDB2025; inferred from the human pair; PMID 20139422, 23345436
3. PTPRS: listed by ConnectomeDB2025; inferred from the human pair; PMID 20139422, 23345436

Receptor: LRRC4B